Toluene degradation - Roseivivax sp. THAF197b
KEGG pathway rot00623
Organism: Roseivivax sp. THAF197b (Prokaryotes > Bacteria > Alphaproteobacteria > Roseivivax)
Derived from the reference map by orthology, which does not show that the pathway is active here.
Class: Metabolism > Xenobiotics biodegradation and metabolism

## Reactions
* 4-Methylcatechol => 3-Methyl-cis,cis-hexadienedioate. 4-Methylcatechol + Oxygen <=> 3-Methyl-cis,cis-hexadienedioate (R05299, EC 1.13.11.1). Catalysed by catechol 1,2-dioxygenase: npcC (FIV09_19565).
* 3-Methyl-cis,cis-hexadienedioate => 4-Methylmuconolactone. 4-Methylmuconolactone <=> 3-Methyl-cis,cis-hexadienedioate (R05300, EC 5.5.1.1). Catalysed by muconate cycloisomerase: catB (FIV09_19510).
* 3-Methyl-cis,cis-hexadienedioate <=> 3-Methylmuconolactone (R09229, EC 5.5.1.1). Catalysed by muconate cycloisomerase: catB.
* 3-Chloro-2-methyldienelactone => 3-Chloro-2-methylmaleylacetate. 3-Chloro-2-methyldienelactone + H2O <=> 3-Chloro-2-methylmaleylacetate (R09220, EC 3.1.1.45). Catalysed by carboxymethylenebutenolidase: clcD (FIV09_00820).
* 2-Chloro-5-methyl-cis-dienelactone => 2-Chloro-5-methylmaleylacetate. 2-Chloro-5-methyl-cis-dienelactone + H2O <=> 2-Chloro-5-methylmaleylacetate (R09222, EC 3.1.1.45). Catalysed by carboxymethylenebutenolidase: clcD.

## Compounds on the reference map, across all species
Succinyl-CoA; 4-Hydroxybenzoate; Benzoate; 3,4-Dihydroxybenzoate; Benzaldehyde; Benzoyl-CoA; Benzyl alcohol; 3-Hydroxybenzoate; 4-Hydroxybenzaldehyde; Toluene; 3-Cresol; 4-Cresol; o-Cresol; 4-Sulfobenzoate; 2,3-Dihydroxytoluene; 3-Hydroxybenzaldehyde; 3-Hydroxybenzyl alcohol; 3-Methyl-cis,cis-hexadienedioate; 3-Methylmuconolactone; 4-Methylmuconolactone; Toluene-cis-dihydrodiol; Toluene-4-sulfonate; 4-Sulfobenzyl alcohol; 4-Sulfobenzaldehyde; 4-Methylcatechol; Benzylsuccinate; Benzylsuccinyl-CoA; E-Phenylitaconyl-CoA; (2S)-[(R)-Hydroxy(phenyl)methyl]succinyl-CoA; (S)-2-Benzoylsuccinyl-CoA; 2,4-Dimethylphenol; 2,4-Dichlorotoluene; 4,6-Dichloro-3-methyl-cis-1,2-dihydroxycyclohexa-3,5-diene; 4,6-Dichloro-3-methylcatechol; 3,5-Dichloro-2-methylmuconate; 2-Chloro-5-methyl-cis-dienelactone; 2-Chloro-5-methylmaleylacetate; 5-Methylmaleylacetate; 2-Methyl-3-oxoadipate; 3,5-Dichloro-2-methylmuconolactone; 3-Chloro-2-methyldienelactone; 3-Chloro-2-methylmaleylacetate; 4-Methyl-3-oxoadipate-enol-lactone; 4-Methyl-3-oxoadipate; 4-Hydroxy-3-methylbenzaldehyde; 4-Hydroxy-3-methylbenzoate; 4-Hydroxyisophthalate

## Related pathways
* Benzoate degradation; Xylene degradation
